76258.3 (emmamglass/ProbioticsAndWomensHealth): Terpenoid backbone biosynthesis
Organism: Vibrio rumoiensis
13 reactions and 9 genes.
The model file names no subsystems; reactions are grouped by the subsystem or pathway that their identifiers have in BiGG, VMH, KEGG or MetaCyc, so a group may be only a fragment of its pathway.
The model names genes by KEGG entries, such as vta:A0087. These are probably homologs, not this organism's own genes.

- 2-C-methyl-D-erythritol2-4-cyclodiphosphate + CMP => 2-phospho-4--cytidine5-diphospho-2-C-methyl-D-erythritol in the cytosol. 2-C-methyl-D-erythritol 2,4-cyclodiphosphate synthase (EC 4.6.1.12), encoded by vta:A0087.
- 4--cytidine5-diphospho-2-C-methyl-D-erythritol + ATP <=> ADP + H+ + 2-phospho-4--cytidine5-diphospho-2-C-methyl-D-erythritol in the cytosol. Cdp-Me Kinase (EC 2.7.1.148), encoded by vsp:VS_0749.
- 2-C-methyl-D-erythritol4-phosphate + NADP <=> NADPH + H+ + 1-deoxy-D-xylulose5-phosphate in the cytosol. 1-Deoxy-D-xylulose-5-phosphate isomeroreductase (EC 1.1.1.267), encoded by vta:A2338.
- 2 H+ + 2-C-methyl-D-erythritol2-4-cyclodiphosphate + 2 Reducedferredoxin <=> H2O + 1-Hydroxy-2-methyl-2-butenyl 4-diphosphate + 2 Oxidizedferredoxin in the cytosol. (E)-4-hydroxy-3-methylbut-2-en-1-yl-diphosphate:oxidized ferredoxin (EC 1.17.7.1), encoded by vni:VIBNI_A2775.
- 1-Hydroxy-2-methyl-2-butenyl 4-diphosphate + NADH + H+ => DMAPP + H2O + NAD in the cytosol. (E)-4-hydroxy-3-methylbut-2-en-1-yl diphosphate reductase (EC 1.17.1.2), encoded by vfl:AL536_08705 or sth:STH1670.
- Isopentenyldiphosphate + DMAPP => PPi + H+ + Geranyldiphosphate in the cytosol. (2E,6E)-farnesyl diphosphate synthetase (EC 2.5.1.1), encoded by vaf:D1115_11820.
- Geranyldiphosphate + Isopentenyldiphosphate => PPi + H+ + Farnesyldiphosphate in the cytosol. (2E,6E)-farnesyl diphosphate synthase (EC 2.5.1.10), encoded by vaf:D1115_11820.
- 5 Isopentenyldiphosphate + Farnesyldiphosphate => Farnesylfarnesylgeraniol + 5 PPi + 5 H+ in the cytosol. (2E,6E)-Farnesyl-Diphosphate:Isopentenyl-Diphosphate Farnesyltranstransferase (Adding 5 Isopentenyl Units) (EC 2.5.1.90), encoded by vta:A0123.
- NADPH + H+ + 1-Hydroxy-2-methyl-2-butenyl 4-diphosphate => Isopentenyldiphosphate + H2O + NADP in the cytosol. (E)-4-hydroxy-3-methylbut-2-en-1-yl diphosphate reductase (EC 1.17.1.2), encoded by vfl:AL536_08705 or sth:STH1670.
- trans,trans,cis-Geranylgeranyl diphosphate + 7 Isopentenyldiphosphate => 7 PPi + 7 H+ + Bactoprenyl diphosphate in the cytosol. Di-Trans,Poly-Cis-Decaprenyl-Diphosphate:Isopentenyl-Diphosphate (EC 2.5.1.31), encoded by vas:GT360_10890.
- ATP + H+ + 5-phosphomevalonate <=> 5-diphosphomevalonate + ADP in the cytosol. ATP:(R)-5-phosphomevalonate phosphotransferase (EC 2.7.4.2), no gene assigned.
- 5-diphosphomevalonate + ATP => Isopentenyldiphosphate + ADP + Phosphate + CO2 in the cytosol. Atp:(R)-5-Diphosphomevalonate Carboxy-Lyase (Adding Atp; Isopentenyl-Diphosphate-Forming) (EC 4.1.1.33), no gene assigned.
- 2 NADP + CoA + Mevalonic acid <=> 2 NADPH + 2 H+ + HMG-CoA in the cytosol. (R)-Mevalonate:NADP+ oxidoreductase (CoA acylating) (EC 1.1.1.34), no gene assigned.

Genes: vfl:AL536_08705, sth:STH1670, vta:A0123, vta:A0087, vas:GT360_10890, vta:A2338, vsp:VS_0749, vaf:D1115_11820, vni:VIBNI_A2775